Organism: Streptobacillus moniliformis DSM 12112, genome GCF_000024565.1 (Fusobacteriota); 3 of 8 orthologous groups of one pathway present.

- PdxB, 4-phosphoerythronate dehydrogenase (COG1052; EC 1.1.1.290): SMON_RS01130 (WP_233417798.1, 269 aa)
  4-phospho-D-erythronate + NAD(+) = (R)-3-hydroxy-2-oxo-4-phosphooxybutanoate + NADH + H(+)
- SNZ1, Pyridoxal 5'-phosphate synthase subunit PdxS (COG0214; EC 4.3.3.6): SMON_RS04855 (WP_012858975.1, 291 aa)
  aldehydo-D-ribose 5-phosphate + D-glyceraldehyde 3-phosphate + L-glutamine = pyridoxal 5'-phosphate + L-glutamate + phosphate + 3 H2O + H(+)
- SNZ2, Pyridoxal 5'-phosphate synthase subunit PdxT (glutamine amidotransferase) (COG0311; EC 4.3.3.6): SMON_RS04850 (WP_012858974.1, 192 aa)
  aldehydo-D-ribose 5-phosphate + D-glyceraldehyde 3-phosphate + L-glutamine = pyridoxal 5'-phosphate + L-glutamate + phosphate + 3 H2O + H(+)
Not found in this genome: dxs (COG1154), pdxA (COG1995), pdxJ (COG0854), pdxK (COG2240), pdxH (COG0259)

Pathway or system: Pyridoxal phosphate biosynthesis.
